EMBL GEMs Flavobacterium urocaniciphilum DSM 27078: Alanine and Aspartate Metabolism
Organism: Flavobacterium urocaniciphilum DSM 27078
6 reactions and 9 genes.
The model file names no subsystems; reactions are grouped by the subsystem or pathway that their identifiers have in BiGG, VMH, KEGG or MetaCyc, so a group may be only a fragment of its pathway.

- L-Alanine <-> D-Alanine in the cytosol. Alanine racemase (EC 5.1.1.1), encoded by WP_091469815.1.
- 2-Oxoglutarate + L-Alanine <-> L-Glutamate + Pyruvate in the cytosol. L-alanine transaminase (EC 2.6.1.2), encoded by WP_091465345.1.
- 2-Oxoglutarate + L-Aspartate <-> L-Glutamate + Oxaloacetate in the cytosol. Aspartate transaminase (EC 2.6.1.1), encoded by WP_091465345.1 or WP_091466009.1 or WP_091468926.1.
- L-Asparagine + H2O -> L-Aspartate + Ammonium in the periplasm. L-asparaginase (EC 3.5.1.38), encoded by WP_091469954.1.
- L-Asparagine + H2O -> L-Aspartate + Ammonium in the cytosol. L-asparaginase (EC 3.5.1.38), encoded by WP_091467850.1 or WP_091469954.1.
- L-Aspartate + ATP + L-Glutamine + H2O -> AMP + L-Asparagine + L-Glutamate + H+ + Diphosphate in the cytosol. Asparagine synthase (glutamine-hydrolysing) (EC 6.3.5.4), encoded by WP_091463488.1 or WP_091467906.1 or WP_091468613.1.